Pathway: Lipopolysaccharide biosynthesis - Shewanella dokdonensis
KEGG pathway sdk00540
Organism: Shewanella dokdonensis (Prokaryotes > Bacteria > other Gammaproteobacteria > Shewanella)
Genes are placed on KEGG's reference pathway by orthology. The organism may not use every step.
Class: Metabolism > Glycan biosynthesis and metabolism

[Reactions]
UDP-N-acetyl-alpha-D-glucosamine => UDP-3-O-(3-hydroxytetradecanoyl)-N-acetylglucosamine. (3R)-3-Hydroxytetradecanoyl-[acyl-carrier protein] + UDP-N-acetyl-alpha-D-glucosamine <=> Acyl-carrier protein + UDP-3-O-(3-hydroxytetradecanoyl)-N-acetylglucosamine (R04567, EC 2.3.1.129). Catalysed by UDP-N-acetylglucosamine acyltransferase: lpxA (KHX94_15505).
UDP-3-O-(3-hydroxytetradecanoyl)-N-acetylglucosamine => UDP-3-O-(3-hydroxytetradecanoyl)-D-glucosamine. UDP-3-O-(3-hydroxytetradecanoyl)-N-acetylglucosamine + H2O <=> UDP-3-O-(3-hydroxytetradecanoyl)-D-glucosamine + Acetate (R04587, EC 3.5.1.108). Catalysed by UDP-3-O-[3-hydroxymyristoyl] N-acetylglucosamine deacetylase: lpxC (KHX94_07390).
UDP-2,3-bis(3-hydroxytetradecanoyl)glucosamine => Lipid X. UDP-2,3-bis(3-hydroxytetradecanoyl)glucosamine + H2O <=> UMP + Lipid X (R04549, EC 3.6.1.54). Catalysed by UDP-2,3-diacylglucosamine hydrolase: KHX94_16625.
UDP-2,3-bis(3-hydroxytetradecanoyl)glucosamine + Lipid X => Lipid A disaccharide. UDP-2,3-bis(3-hydroxytetradecanoyl)glucosamine + Lipid X <=> UDP + Lipid A disaccharide (R04606, EC 2.4.1.182). Catalysed by lipid-A-disaccharide synthase: lpxB (KHX94_15510).
Lipid IVB => Deacyl-lipid IVB. Lipid IVB + H2O <=> Deacyl-lipid IVB + (R)-3-Hydroxymyristic acid (R12198, EC 3.1.1.-). Catalysed by lipid A 3-O-deacylase: KHX94_05190.
2,3,2'3'-Tetrakis(3-hydroxytetradecanoyl)-D-glucosaminyl-1,6-beta-D-glucosamine 1,4'-bisphosphate => Deacyl-lipid IVA. 2,3,2'3'-Tetrakis(3-hydroxytetradecanoyl)-D-glucosaminyl-1,6-beta-D-glucosamine 1,4'-bisphosphate + H2O <=> Deacyl-lipid IVA + (R)-3-Hydroxymyristic acid (R12199, EC 3.1.1.-). Catalysed by lipid A 3-O-deacylase: KHX94_05190.
3-Deoxy-D-manno-octulosonyl-lipid IV(A) => 4-O-Phospho-alpha-Kdo-(2->6)-lipid IVA. 3-Deoxy-D-manno-octulosonyl-lipid IV(A) + ATP <=> 4-O-Phospho-alpha-Kdo-(2->6)-lipid IVA + ADP (R09767, EC 2.7.1.166). Catalysed by 3-deoxy-D-manno-octulosonic acid kinase: KHX94_09215.
